Trehalose biosynthesis in Allonocardiopsis opalescens

Class: Glycan biosynthesis. Proteins placed by automatic annotation (unreviewed entries).

Member: trehalose-phosphatase (EC 3.1.3.12). Genes: CLV72_102318 (A0A2T0QA19)
  alpha,alpha-trehalose 6-phosphate + H2O = alpha,alpha-trehalose + phosphate [RHEA:23420]
Other members. Genes: CLV72_109397 (A0A2T0PW84)
